Organism: Byssothecium circinans. Proteins placed by automatic annotation (unreviewed entries).

Member: molybdopterin-synthase adenylyltransferase (EC 2.7.7.80); molybdopterin synthase sulfurtransferase (EC 2.8.1.11). Genes: uba4 (CC80DRAFT_526351, A0A6A5TSW2)
  [molybdopterin-synthase sulfur-carrier protein]-C-terminal Gly-Gly + ATP + H(+) = [molybdopterin-synthase sulfur-carrier protein]-C-terminal Gly-Gly-AMP + diphosphate [RHEA:43616]
  [molybdopterin-synthase sulfur-carrier protein]-C-terminal Gly-Gly-AMP + S-sulfanyl-L-cysteinyl-[cysteine desulfurase] + AH2 = [molybdopterin-synthase sulfur-carrier protein]-C-terminal-Gly-aminoethanethioate + L-cysteinyl-[cysteine desulfurase] + A + AMP + 2 H(+) [RHEA:48612]
Member: tRNA carboxymethyluridine synthase (EC 2.3.1.311). Genes: CC80DRAFT_48597 (A0A6A5U3U5)
  uridine(34) in tRNA + acetyl-CoA + S-adenosyl-L-methionine + H2O = 5-(carboxymethyl)uridine(34) in tRNA + 5'-deoxyadenosine + L-methionine + CoA + 2 H(+) [RHEA:61020]
Other members. Genes: CC80DRAFT_84919 (A0A6A5TSR9), NCS6 (CC80DRAFT_515894, A0A6A5TWK6), CC80DRAFT_492938 (A0A6A5TZ87), CC80DRAFT_468436 (A0A6A5U4H1), NCS2 (CC80DRAFT_266607, A0A6A5U7I8), CC80DRAFT_488435 (A0A6A5U8R6), URM1 (CC80DRAFT_499507, A0A6A5UAY5), CC80DRAFT_434824 (A0A6A5UGM1)

Pathway: 5-methoxycarbonylmethyl-2-thiouridine-tRNA biosynthesis (trna modification) in Byssothecium circinans.
